Pathway: Caprolactam degradation - Gordonia bronchialis
KEGG pathway gbr00930
Organism: Gordonia bronchialis (Prokaryotes > Bacteria > Actinomycetota > Gordonia)
Derived from the reference map by orthology, which does not show that the pathway is active here.
Class: Metabolism > Xenobiotics biodegradation and metabolism

Reactions
* epsilon-Caprolactone => 6-Hydroxyhexanoic acid. epsilon-Caprolactone + H2O <=> 6-Hydroxyhexanoic acid (R03751, EC 3.1.1.17). Catalysed by gluconolactonase: Gbro_2991.
* Adipyl-CoA => 5-Carboxy-2-pentenoyl-CoA. Adipyl-CoA + FAD <=> 5-Carboxy-2-pentenoyl-CoA + FADH2 (R06943, EC 1.3.99.-). Catalysed by acyl-CoA dehydrogenase: Gbro_4184.
* 5-Carboxy-2-pentenoyl-CoA => (3S)-3-Hydroxyadipyl-CoA. 5-Carboxy-2-pentenoyl-CoA + H2O <=> (3S)-3-Hydroxyadipyl-CoA (R06942, EC 4.2.1.17). Catalysed by enoyl-CoA hydratase: Gbro_0908, Gbro_3271, Gbro_4172; 3-hydroxyacyl-CoA dehydrogenase / enoyl-CoA hydratase / 3-hydroxybutyryl-CoA epimerase: Gbro_4503.
* (3S)-3-Hydroxyadipyl-CoA => 3-Oxoadipyl-CoA. (3S)-3-Hydroxyadipyl-CoA + NAD+ <=> 3-Oxoadipyl-CoA + NADH + H+ (R06941, EC 1.1.1.35). Catalysed by 3-hydroxyacyl-CoA dehydrogenase / enoyl-CoA hydratase / 3-hydroxybutyryl-CoA epimerase: Gbro_4503.
* Cyclohexane => Cyclohexanol. Cyclohexane + Oxygen + NADH + H+ <=> Cyclohexanol + NAD+ + H2O (R06945, EC 1.14.15.3). Catalysed by alkane 1-monooxygenase: Gbro_4212.
